Coenzyme F0 biosynthesis in Saccharopolyspora elongata

Class: Cofactor biosynthesis. Proteins placed by automatic annotation (unreviewed entries).

Member: 5-amino-6-(D-ribitylamino)uracil--L-tyrosine 4-hydroxyphenyl transferase (EC 2.5.1.147); 7,8-didemethyl-8-hydroxy-5-deazariboflavin synthase (EC 4.3.1.32). Genes: cofH (E1288_30215, A0A4R4YC81), E1288_17220 (A0A4R4YXR9)
  5-amino-6-(D-ribitylamino)uracil + L-tyrosine + S-adenosyl-L-methionine = 5-amino-5-(4-hydroxybenzyl)-6-(D-ribitylimino)-5,6-dihydrouracil + 2-iminoacetate + 5'-deoxyadenosine + L-methionine + H(+) [RHEA:55200]
  5-amino-5-(4-hydroxybenzyl)-6-(D-ribitylimino)-5,6-dihydrouracil + S-adenosyl-L-methionine = 7,8-didemethyl-8-hydroxy-5-deazariboflavin + 5'-deoxyadenosine + L-methionine + NH4(+) + H(+) [RHEA:55204]
